Organism: Botrytis paeoniae. Proteins placed by automatic annotation (unreviewed entries).

Sub-pathway: L-glutamate from L-proline
Step 2 of 2: L-glutamate gamma-semialdehyde dehydrogenase (EC 1.2.1.88). Genes: BPAE_0066g00020 (A0A4Z1FN50)
  L-glutamate 5-semialdehyde + NAD(+) + H2O = L-glutamate + NADH + 2 H(+) [RHEA:30235]

Pathway: L-proline degradation into L-glutamate (amino-acid degradation) in Botrytis paeoniae.
